Coenzyme A biosynthesis in Paenibacillus xylanivorans

Class: Cofactor biosynthesis. Proteins placed by automatic annotation (unreviewed entries).

Sub-pathway: CoA from (R)-pantothenate
Step 1 of 5: pantothenate kinase (EC 2.7.1.33). Genes: coaA (AMS66_08575, A0A0M9BQR5), coaX (AMS66_00100, A0A0M9BT13)
  (R)-pantothenate + ATP = (R)-4'-phosphopantothenate + ADP + H(+) [RHEA:16373]
Step 3 of 5: phosphopantothenoylcysteine decarboxylase (EC 4.1.1.36); phosphopantothenate--cysteine ligase (CTP) (EC 6.3.2.5). Genes: coaBC (AMS66_30270, A0A0N1IWE0)
  N-[(R)-4-phosphopantothenoyl]-L-cysteine + H(+) = (R)-4'-phosphopantetheine + CO2 [RHEA:16793]
  (R)-4'-phosphopantothenate + L-cysteine + CTP = N-[(R)-4-phosphopantothenoyl]-L-cysteine + CMP + diphosphate + H(+) [RHEA:19397]
Step 4 of 5: pantetheine-phosphate adenylyltransferase (EC 2.7.7.3). Genes: coaD (AMS66_27275, A0A0M9BKX1)
  (R)-4'-phosphopantetheine + ATP + H(+) = 3'-dephospho-CoA + diphosphate [RHEA:19801]
Step 5 of 5: dephospho-CoA kinase (EC 2.7.1.24). Genes: coaE (AMS66_25980, A0A0N0UGV1)
  3'-dephospho-CoA + ATP = ADP + CoA + H(+) [RHEA:18245]
